A KEGG organism pathway
Organism: Kluyveromyces marxianus (Eukaryotes > Fungi > Ascomycetes > Saccharomycetes)
Genes are placed on KEGG's reference pathway by orthology. The organism may not use every step.

[Reactions]
- cis-4-Hydroxy-D-proline => 1-Pyrroline-4-hydroxy-2-carboxylate. cis-4-Hydroxy-D-proline + Oxygen <=> 1-Pyrroline-4-hydroxy-2-carboxylate + Hydrogen peroxide (R04221, EC 1.4.3.3). Catalysed by D-amino-acid oxidase: DAO1 (KLMA_10437), dao1 (KLMA_20774), dao1 (KLMA_30640).
- D-Arginine => D-Ornithine. D-Arginine + H2O <=> D-Ornithine + Urea (R02458, EC 3.5.3.10). Catalysed by guanidinobutyrase / D-arginase: KLMA_40359, KLMA_60553.
- D-Ornithine => 5-Amino-2-oxopentanoic acid. D-Ornithine + H2O + Oxygen <=> 5-Amino-2-oxopentanoic acid + Ammonia + Hydrogen peroxide (R02457, EC 1.4.3.3). Catalysed by D-amino-acid oxidase: DAO1, dao1.
- D-Arginine => 5-Guanidino-2-oxopentanoate. D-Arginine + H2O + Oxygen <=> 5-Guanidino-2-oxopentanoate + Ammonia + Hydrogen peroxide (R02923, EC 1.4.3.3). Catalysed by D-amino-acid oxidase: DAO1, dao1.
- D-Serine <=> Pyruvate. D-Serine <=> Pyruvate + Ammonia (R00221, EC 4.3.1.18). Catalysed by D-serine ammonia-lyase: DSD1 (KLMA_20223).
- D-Proline => 1-Pyrroline-2-carboxylate. D-Proline + Oxygen <=> 1-Pyrroline-2-carboxylate + Hydrogen peroxide (R02894, EC 1.4.3.3). Catalysed by D-amino-acid oxidase: DAO1, dao1.

The pathway described above: D-Amino acid metabolism - Kluyveromyces marxianus
KEGG pathway kmx00470
Class: Metabolism > Metabolism of other amino acids
